A KEGG organism pathway
Organism: Salmo trutta (river trout) (Eukaryotes > Animals > Fishes > other Teleostei)
Genes are placed on KEGG's reference pathway by orthology. The organism may not use every step.

[Interactions and regulation (reference wiring, genes placed by orthology)]
* hgs binds tsg101a.
* ran group (ran, 115191866 [RAN], 115202162 [RAN], 115205202 [RAN]) binds 115177611 [XPO1]/115193496 [XPO1]/115208583 [XPO1].
* aff4/115153986 [AFF4] binds cdk9, ccnt2a group (ccnt2a, 115155548 [CCNT], 115165561 [CCNT], 115167904 [CCNT], 115188710 [CCNT], 115188735 [CCNT]), ell2 group (ell2, ell, 115152019 [ELL], 115158264 [ELL], 115196723 [ELL], 115208257 [ELL]) and mllt1a group (mllt1a, mllt3, 115192553 [MLLT1_3], 115198228 [MLLT1_3]).
* cdk9 phosphorylates nelfa group (nelfa, 115194411 [WHSC2], 115194419 [WHSC2], 115164714 [COBRA1], 115199917 [COBRA1], 115150441 [TH1L], 115207979 [TH1L], 115173406 [RDBP], 115176010 [RDBP]) and supt4h1/115163079 [SUPT5H]/115206023 [SUPT5H].

[Genes]
* cdk9 (115160023): cyclin-dependent kinase 9 [K02211; EC 2.7.11.22, 2.7.11.23]
* ppiab (115159897): peptidyl-prolyl cis-trans isomerase A-like [K03767; EC 5.2.1.8]
* 115203791: peptidyl-prolyl cis-trans isomerase A-like [K03767; EC 5.2.1.8]
* 115176945: C-C chemokine receptor type 5-like [K04180]
* 115180583: C-C chemokine receptor type 5-like [K04180]
* 115156111: C-X-C chemokine receptor type 4-like [K04189]
* 115157336: C-X-C chemokine receptor type 4-like [K04189]
* 115160672: C-X-C chemokine receptor type 4-like [K04189]
* 115169470: C-X-C chemokine receptor type 4-like [K04189]
* 115147398: CREB-binding protein isoform X1 [K04498; EC 2.3.1.48]
* 115152698: histone acetyltransferase p300 [K04498; EC 2.3.1.48]
* 115171283: histone acetyltransferase p300 isoform X1 [K04498; EC 2.3.1.48]
* 115171774: CREB-binding protein isoform X1 [K04498; EC 2.3.1.48]
* 115178827: CREB-binding protein isoform X1 [K04498; EC 2.3.1.48]
* 115199931: histone acetyltransferase p300 [K04498; EC 2.3.1.48]
* 115201319: histone acetyltransferase p300 isoform X1 [K04498; EC 2.3.1.48]
* 115206430: CREB-binding protein isoform X1 [K04498; EC 2.3.1.48]
* kat2a (115171110): histone acetyltransferase KAT2A isoform X1 [K06062; EC 2.3.1.48]
* kat2b (115173976): histone acetyltransferase KAT2B isoform X1 [K06062; EC 2.3.1.48]
* 115175486: histone acetyltransferase KAT2B-like [K06062; EC 2.3.1.48]
* 115197932: histone acetyltransferase KAT2A-like [K06062; EC 2.3.1.48]
* 115176380: T-cell surface glycoprotein CD4 isoform X1 [K06454]
* 115177282: T-cell surface glycoprotein CD4 [K06454]
* ran (115171941): GTP-binding nuclear protein Ran [K07936]
* 115191866: GTP-binding nuclear protein Ran [K07936]
* 115202162: GTP-binding nuclear protein Ran isoform X1 [K07936]
* 115205202: GTP-binding nuclear protein Ran [K07936]
* 115147652: peptidyl-prolyl cis-trans isomerase NIMA-interacting 1-like isoform X1 [K09578; EC 5.2.1.8]
* 115177602: peptidyl-prolyl cis-trans isomerase NIMA-interacting 1-like isoform X1 [K09578; EC 5.2.1.8]
* 115151647: microtubule-associated protein 1B-like isoform X1 [K10429]
* 115158082: microtubule-associated protein 1B-like [K10429]
* 115159803: microtubule-associated protein 1B-like isoform X1 [K10429]
* 115166930: microtubule-associated protein 1B-like isoform X1 [K10429]
* 115192851: microtubule-associated protein 1B-like isoform X1 [K10429]
* map1ab (115197116): microtubule-associated protein 1B-like isoform X1 [K10429]
* map1aa (115203379): microtubule-associated protein 1B-like isoform X1 [K10429]
* 115203854: microtubule-associated protein 1B-like [K10429]
* smarcb1b (115159988): SWI/SNF-related matrix-associated actin-dependent regulator of chromatin subfamily B member 1-A isoform X1 [K11648]
* 115164681: SWI/SNF-related matrix-associated actin-dependent regulator of chromatin subfamily B member 1 [K11648]
* 115203759: SWI/SNF-related matrix-associated actin-dependent regulator of chromatin subfamily B member 1 isoform X1 [K11648]
* hgs (115171914): hepatocyte growth factor-regulated tyrosine kinase substrate [K12182]
* tsg101a (115197176): ESCRT-I complex subunit TSG101 [K12183]
* chmp4ba (115208394): charged multivesicular body protein 4b [K12194]
* pdcd6ip (115173863): programmed cell death 6-interacting protein [K12200]
* 115175338: programmed cell death 6-interacting protein [K12200]
* 115177611: exportin-1 [K14290]
* 115193496: exportin-1 isoform X1 [K14290]
* 115208583: exportin-1 [K14290]
* 115173993: nuclear pore complex protein Nup153 [K14296]
* nup153 (115175503): nuclear pore complex protein Nup153 [K14296]
* 115189924: cleavage and polyadenylation specificity factor subunit 6-like isoform X1 [K14398]
* 115161392: interferon-induced GTP-binding protein Mx-like isoform X1 [K14754]
* 115161394: interferon-induced GTP-binding protein Mx1-like isoform X1 [K14754]
* 115161395: interferon-induced GTP-binding protein Mx-like [K14754]
* 115207664: interferon-induced GTP-binding protein Mx3 [K14754]
* supt4h1 (115153898): transcription elongation factor SPT4 [K15171]
* 115163079: transcription elongation factor SPT5 isoform X1 [K15172]
* 115206023: transcription elongation factor SPT5-like isoform X1 [K15172]
* 115194411: negative elongation factor A-like isoform X1 [K15179]
* 115194419: negative elongation factor A-like [K15179]
* nelfa (115198418): negative elongation factor A [K15179]
* 115164714: negative elongation factor B-like [K15180]
* 115199917: negative elongation factor B-like [K15180]
* 115150441: negative elongation factor C/D-like isoform X1 [K15181]
* 115207979: negative elongation factor C/D isoform X1 [K15181]
* 115173406: negative elongation factor E-like [K15182]
* 115176010: negative elongation factor E-like [K15182]
* ell2 (115150205): RNA polymerase II elongation factor ELL2-like isoform X1 [K15183]
* 115152019: RNA polymerase II elongation factor ELL2-like [K15183]
* 115158264: RNA polymerase II elongation factor ELL-like [K15183]
* ell (115192616): RNA polymerase II elongation factor ELL [K15183]
* 115196723: RNA polymerase II elongation factor ELL2-like [K15183]
* 115208257: RNA polymerase II elongation factor ELL2-like isoform X1 [K15183]
* aff4 (115148529): AF4/FMR2 family member 4-like isoform X1 [K15185]
* 115153986: AF4/FMR2 family member 4-like isoform X1 [K15185]
* mllt1a (115158327): protein ENL-like isoform X1 [K15187]
* 115192553: protein ENL-like [K15187]
* mllt3 (115194223): protein AF-9-like isoform X1 [K15187]
* 115198228: protein AF-9-like [K15187]
* 115155548: cyclin-T2-like isoform X1 [K15188]
* ccnt2a (115160867): cyclin-T2-like [K15188]
* 115165561: cyclin-T1-like [K15188]
* 115167904: cyclin-T1-like isoform X1 [K15188]
* 115188710: cyclin-T2-like [K15188]
* 115188735: cyclin-T2-like isoform X1 [K15188]
* fez1 (115148686): fasciculation and elongation protein zeta-1 [K25663]
* 115154179: fasciculation and elongation protein zeta-1 [K25663]

The pathway described above: Viral life cycle - HIV-1 - Salmo trutta (river trout)
KEGG pathway stru03250
Class: Genetic Information Processing > Information processing in viruses
